NAD de novo biosynthesis IV (anaerobic) in Dictyota dichotoma
Subsystem of 16bestgem Dictyota dichotoma MALE, a genome-scale metabolic model of Dictyota dichotoma. It holds 6 reactions and 8 genes.

reaction | equation | compartment | EC | gene rule | PMID
RXN-9772: L-aspartate : fumarate oxidoreductase (deaminating) | L-aspartate + fumarate -> H+ + 2-iminosuccinate + succinate | cytosol | - | D_dichotoma_M_contig162_4343_1 | -
QUINOLINATE-SYNTHA-RXN: quinolinate synthase | 2-iminosuccinate + glycerone phosphate -> quinolinate + 2 H2O + phosphate | cytosol | - | D_dichotoma_M_contig1411_3054_1 | -
QUINOPRIBOTRANS-RXN: Nicotinate-nucleotide:pyrophosphate phosphoribosyltransferase | 5-phospho-α-D-ribose 1-diphosphate + quinolinate + 2 H+ -> β-nicotinate D-ribonucleotide + diphosphate + CO2 | cytosol | - | (D_dichotoma_M_contig207_6650_1) or (D_dichotoma_M_contig530_15844_1) | -
NICONUCADENYLYLTRAN-RXN: ATP:nicotinamide-nucleotide adenylyltransferase | β-nicotinate D-ribonucleotide + ATP + H+ -> nicotinate adenine dinucleotide + diphosphate | cytosol | - | (D_dichotoma_M_contig636_17294_1) or (D_dichotoma_M_contig234_7943_1) or (D_dichotoma_M_contig7_17864_1) | -
NAD-SYNTH-GLN-RXN: Deamido-NAD+:L-glutamine amido-ligase (AMP-forming) | nicotinate adenine dinucleotide + L-glutamine + H2O + ATP -> H+ + AMP + diphosphate + NAD+ + L-glutamate | cytosol | - | D_dichotoma_M_contig2200_7347_1 | -
NAD-SYNTH-NH3-RXN: NAD+ synthase | ammonium + ATP + nicotinate adenine dinucleotide -> H+ + AMP + diphosphate + NAD+ | cytosol | - | D_dichotoma_M_contig2200_7347_1 | -